Tetrahydrobiopterin biosynthesis in Nothoprocta pentlandii

Class: Cofactor biosynthesis. Proteins placed by automatic annotation (unreviewed entries).

Other members. Genes: Pts (NOTPEN_R06221, A0A7K6ZZA1)
